5-phospho-alpha-D-ribose 1-diphosphate biosynthesis in Mesorhizobium amorphae CCNWGS0123

Class: Metabolic intermediate biosynthesis. Proteins placed by automatic annotation (unreviewed entries).

Sub-pathway: 5-phospho-alpha-D-ribose 1-diphosphate from D-ribose 5-phosphate (route I)
Step 1 of 1: ribose-phosphate diphosphokinase (EC 2.7.6.1). Genes: prs (MEA186_15077, G6YAP3)
  D-ribose 5-phosphate + ATP = 5-phospho-alpha-D-ribose 1-diphosphate + AMP + H(+) [RHEA:15609]

Sub-pathway: 5-phospho-alpha-D-ribose 1-diphosphate from D-ribose 5-phosphate (route II)
Step 3 of 3: ribose 1,5-bisphosphate phosphokinase (EC 2.7.4.23). Genes: phnN (MEA186_09210, G6Y7C6)
  alpha-D-ribose 1,5-bisphosphate + ATP = 5-phospho-alpha-D-ribose 1-diphosphate + ADP [RHEA:20109]

Not placed at a step:
Member: phosphopentomutase (EC 5.4.2.7). Genes: deoB (MEA186_17129, G6YBU9)
  2-deoxy-alpha-D-ribose 1-phosphate = 2-deoxy-D-ribose 5-phosphate [RHEA:27658]
  alpha-D-ribose 1-phosphate = D-ribose 5-phosphate [RHEA:18793]
